Organism: Conidiobolus coronatus NRRL 28638. Proteins placed by automatic annotation (unreviewed entries).

Sub-pathway: (S)-dihydroorotate from bicarbonate
Step 2 of 3: aspartate carbamoyltransferase (EC 2.1.3.2); carbamoyl-phosphate synthase (glutamine-hydrolyzing) (EC 6.3.5.5); carbamoyl-phosphate synthase (ammonia) (EC 6.3.4.16); glutaminase (EC 3.5.1.2). Genes: CONCODRAFT_75232 (A0A137PBS8)
  carbamoyl phosphate + L-aspartate = N-carbamoyl-L-aspartate + phosphate + H(+) [RHEA:20013]
  hydrogencarbonate + L-glutamine + 2 ATP + H2O = carbamoyl phosphate + L-glutamate + 2 ADP + phosphate + 2 H(+) [RHEA:18633]
  hydrogencarbonate + NH4(+) + 2 ATP = carbamoyl phosphate + 2 ADP + phosphate + 2 H(+) [RHEA:18029]
  L-glutamine + H2O = L-glutamate + NH4(+) [RHEA:15889]

Sub-pathway: orotate from (S)-dihydroorotate (quinone route)
Step 1 of 1: dihydroorotate dehydrogenase (quinone) (EC 1.3.5.2). Genes: CONCODRAFT_34556 (A0A137PHV6)
  (S)-dihydroorotate + a quinone = orotate + a quinol [RHEA:30187]

Sub-pathway: UMP from orotate
Step 2 of 2: orotidine-5'-phosphate decarboxylase (EC 4.1.1.23). Genes: CONCODRAFT_79140 (A0A137P4E5)
  orotidine 5'-phosphate + H(+) = UMP + CO2 [RHEA:11596]

Not placed at a step:
Other members. Genes: CONCODRAFT_43062 (A0A137NX35), CONCODRAFT_77957 (A0A137PB05)

Pathway: UMP biosynthesis via de novo pathway (pyrimidine metabolism) in Conidiobolus coronatus NRRL 28638.
